# Csrnp1
Organism: Mus musculus (translated from human by orthology)
Identifier: P59054
Protein name: Cysteine/serine-rich nuclear protein 1

Regulation collected from pathway and interaction resources:
1. Myc (Myc proto-oncogene protein) inhibits Csrnp1 [SPIKE; PMID 17093053]
2. Ar (Androgen receptor) regulates transcription of Csrnp1 [HTRIdb; PMID 20610535]
3. Binding partners, no direction known: Mcrs1 [HINT, HuRI, IntAct; PMID 33961781, 32296183]; Ppp1ca [HINT, HuRI, IntAct, Lit-BM-17; PMID 22321011, 33961781, 25416956, 32296183, 26186194]; Ppp1cb [HINT, HuRI, IntAct; PMID 33961781, 32296183]; Ppp1cc [HINT, IntAct, Lit-BM-17; PMID 21382349, 23080069, 33961781, 25416956]